Organism: Mycobacterium sinensis. Proteins placed by automatic annotation (unreviewed entries).

Sub-pathway: 2-hydroxy-3-oxobutyl phosphate from D-ribulose 5-phosphate
Step 1 of 1: 3,4-dihydroxy-2-butanone-4-phosphate synthase (EC 4.1.99.12); GTP cyclohydrolase II (EC 3.5.4.25). Genes: ribA2 (JDM601_2285, F5YUQ4)
  D-ribulose 5-phosphate = (2S)-2-hydroxy-3-oxobutyl phosphate + formate + H(+) [RHEA:18457]
  GTP + 4 H2O = 2,5-diamino-6-hydroxy-4-(5-phosphoribosylamino)-pyrimidine + formate + 2 phosphate + 3 H(+) [RHEA:23704]

Sub-pathway: 5-amino-6-(D-ribitylamino)uracil from GTP
Step 2 of 4: diaminohydroxyphosphoribosylaminopyrimidine deaminase (EC 3.5.4.26); 5-amino-6-(5-phosphoribosylamino)uracil reductase (EC 1.1.1.193). Genes: ribG (JDM601_2289, F5YUQ8)
  2,5-diamino-6-hydroxy-4-(5-phosphoribosylamino)-pyrimidine + H2O + H(+) = 5-amino-6-(5-phospho-D-ribosylamino)uracil + NH4(+) [RHEA:21868]
  5-amino-6-(5-phospho-D-ribitylamino)uracil + NADP(+) = 5-amino-6-(5-phospho-D-ribosylamino)uracil + NADPH + H(+) [RHEA:17845]

Sub-pathway: riboflavin from 2-hydroxy-3-oxobutyl phosphate and 5-amino-6-(D-ribitylamino)uracil
Step 1 of 2: 6,7-dimethyl-8-ribityllumazine synthase (EC 2.5.1.78). Genes: ribH (JDM601_2284, F5YUQ3)
  (2S)-2-hydroxy-3-oxobutyl phosphate + 5-amino-6-(D-ribitylamino)uracil = 6,7-dimethyl-8-(1-D-ribityl)lumazine + phosphate + 2 H2O + H(+) [RHEA:26152]

Pathway: riboflavin biosynthesis (cofactor biosynthesis) in Mycobacterium sinensis.
